Pathway: Vibrio cholerae infection - Ectopseudomonas toyotomiensis
KEGG pathway pty05110
Organism: Ectopseudomonas toyotomiensis (Prokaryotes > Bacteria > other Gammaproteobacteria > Ectopseudomonas)
The steps and any description are KEGG's general ones. This genome's genes are matched to them by orthology.
Class: Human Diseases > Infectious disease: bacterial

Cholera toxin (CTX) is one of the main virulence factors of Vibrio cholerae. Once secreted, CTX B-chain (CTXB) binds to ganglioside GM1 on the surface of the host's cells. After binding takes place, the entire CTX complex is carried from plasma membrane (PM) to endoplasmic reticulum (ER). In the ER, the A-chain (CTXA) is recognized by protein disulfide isomerase (PDI), unfolded, and delivered to the membrane where the membrane-associated ER-oxidase, Ero1, oxidizes PDI to release the CTXA into the protein-conducting channel, Sec61. CTXA is then retro-translocated to the cytosol and induces water and electrolyte secretion by increasing cAMP levels via adenylate cyclase (AC) to exert toxicity. Other than CTX, Vibrio cholerae generates several toxins that are perilous to eukaryotic cells. Zonula occludens toxin (ZOT) causes tight junction disruption through protein kinase C-dependent actin polymerization. RTX toxin (RtxA) causes actin depolymerization by covalently cross-linking actin monomers into dimers, trimers, and higher multimers. Vibrio cholerae cytolysin (VCC) is an important pore-forming toxin. The assembly of VCC anion channels in cells cause vacuolization and lysis.

## Genes
- JWV26_22560: zonular occludens toxin [K10954]
